L-tyrosine biosynthesis in Ureibacillus thermosphaericus

Class: Amino-acid biosynthesis. Proteins placed by automatic annotation (unreviewed entries).

Sub-pathway: (4-hydroxyphenyl)pyruvate from prephenate (NAD(+) route)
Step 1 of 1: prephenate dehydrogenase (EC 1.3.1.12). Genes: HNR36_000056 (A0A840PGY1)
  prephenate + NAD(+) = 3-(4-hydroxyphenyl)pyruvate + CO2 + NADH [RHEA:13869]
